# Protein biosynthesis > ribosome biogenesis > small ribosomal subunit (SSU) > SSU processome > pre-40S ribosomal subunit nuclear assembly > UtpA module > assembly factor (UTP4/PCN)

Organism: Cucumis sativus L.
Source: MapMan bin assignment (PLAZA 5.0)

Genes assigned to this bin (1):
- CsaV3_4G035140

Identifier: 17.1.3.2.1.2.1
Parent bin: Protein biosynthesis > ribosome biogenesis > small ribosomal subunit (SSU) > SSU processome > pre-40S ribosomal subunit nuclear assembly > UtpA module
